Organism: Oceanobacillus picturae. Proteins placed by automatic annotation (unreviewed entries).

Sub-pathway: L-alanine and anthranilate from L-kynurenine
Step 1 of 1: kynureninase (EC 3.7.1.3). Genes: kynU (BN988_02980, W9AND5)
  L-kynurenine + H2O = anthranilate + L-alanine + H(+) [RHEA:16813]
  3-hydroxy-L-kynurenine + H2O = 3-hydroxyanthranilate + L-alanine + H(+) [RHEA:25143]

Pathway: L-kynurenine degradation (amino-acid degradation) in Oceanobacillus picturae.
